Pyrroloquinoline quinone biosynthesis in Methylibium petroleiphilum PM1

Class: Cofactor biosynthesis. Proteins placed by automatic annotation (unreviewed entries).

Member: pyrroloquinoline-quinone synthase (EC 1.3.3.11). Genes: pqqC (Mpe_A2586, A2SJ01)
  6-(2-amino-2-carboxyethyl)-7,8-dioxo-1,2,3,4,7,8-hexahydroquinoline-2,4-dicarboxylate + 3 O2 = pyrroloquinoline quinone + 2 H2O2 + 2 H2O + H(+) [RHEA:10692]
Member: PqqA peptide cyclase (EC 1.21.98.4). Genes: pqqE (Mpe_A2588, A2SJ03)
  [PQQ precursor protein] + S-adenosyl-L-methionine = E-Y cross-linked-[PQQ precursor protein] + 5'-deoxyadenosine + L-methionine + H(+) [RHEA:56836]
Other members. Genes: pqqB (Mpe_A2585, A2SJ00), Mpe_A2587 (A2SJ02)
